# ORGLA12G0197400 targets

Organism: Oryza glaberrima
Source: PlantRegMap

Genes with the motif in their promoter (1390):
EPlOGLG00000000155, EPlOGLG00000000194, EPlOGLG00000000314, EPlOGLG00000000706, EPlOGLG00000000713, EPlOGLG00000000714, EPlOGLG00000000715, EPlOGLG00000000716, EPlOGLG00000000722, EPlOGLG00000000724, EPlOGLG00000000726, EPlOGLG00000000728, EPlOGLG00000000732, EPlOGLG00000000739, EPlOGLG00000000745, EPlOGLG00000000747, EPlOGLG00000000751, EPlOGLG00000000754, EPlOGLG00000000787, EPlOGLG00000000788, EPlOGLG00000000862, EPlOGLG00000000944, EPlOGLG00000000949, EPlOGLG00000001021, EPlOGLG00000001081,
EPlOGLG00000001103, EPlOGLG00000001121, EPlOGLG00000001167, EPlOGLG00000001356, EPlOGLG00000001409, EPlOGLG00000001611, EPlOGLG00000001748, EPlOGLG00000001767, EPlOGLG00000001924, EPlOGLG00000002018, EPlOGLG00000002022, EPlOGLG00000002127, EPlOGLG00000002261, EPlOGLG00000002305, EPlOGLG00000002374, EPlOGLG00000002419, EPlOGLG00000002431, EPlOGLG00000002447, EPlOGLG00000002452, EPlOGLG00000002455, EPlOGLG00000002469, EPlOGLG00000002473, EPlOGLG00000002552, EPlOGLG00000002563, EPlOGLG00000002621,
EPlOGLG00000002646, EPlOGLG00000002681, EPlOGLG00000002682, EPlOGLG00000002687, EPlOGLG00000002698, EPlOGLG00000002706, EPlOGLG00000002794, EPlOGLG00000002833, EPlOGLG00000002852, EPlOGLG00000002853, EPlOGLG00000003170, EPlOGLG00000003251, EPlOGLG00000003404, EPlOGLG00000003430, EPlOGLG00000003501, EPlOGLG00000003517, EPlOGLG00000003595, EPlOGLG00000003598, EPlOGLG00000003616, EPlOGLG00000003622, EPlOGLG00000003634, EPlOGLG00000003642, EPlOGLG00000003643, EPlOGLG00000003654, EPlOGLG00000003656,
EPlOGLG00000003663, EPlOGLG00000003675, EPlOGLG00000003679, EPlOGLG00000003682, EPlOGLG00000003684, EPlOGLG00000003688, EPlOGLG00000003692, EPlOGLG00000003694, EPlOGLG00000003699, EPlOGLG00000003704, EPlOGLG00000003706, EPlOGLG00000003712, EPlOGLG00000003723, EPlOGLG00000003730, EPlOGLG00000003743, EPlOGLG00000003754, EPlOGLG00000003759, EPlOGLG00000003765, EPlOGLG00000003775, EPlOGLG00000003776, EPlOGLG00000003784, EPlOGLG00000003787, EPlOGLG00000003794, EPlOGLG00000003797, EPlOGLG00000003799,
EPlOGLG00000003806, EPlOGLG00000003807, EPlOGLG00000003811, EPlOGLG00000003827, EPlOGLG00000003841, EPlOGLG00000003853, EPlOGLG00000003862, EPlOGLG00000003867, EPlOGLG00000003874, EPlOGLG00000003895, EPlOGLG00000003899, EPlOGLG00000003901, EPlOGLG00000003918, EPlOGLG00000003919, EPlOGLG00000003920, EPlOGLG00000003922, EPlOGLG00000003926, EPlOGLG00000003931, EPlOGLG00000003934, EPlOGLG00000003945, EPlOGLG00000003956, EPlOGLG00000003962, EPlOGLG00000003968, EPlOGLG00000003978, EPlOGLG00000003993,
EPlOGLG00000004001, EPlOGLG00000004025, EPlOGLG00000004051, EPlOGLG00000004068, EPlOGLG00000004069, EPlOGLG00000004078, EPlOGLG00000004099, EPlOGLG00000004100, EPlOGLG00000004125, EPlOGLG00000004154, EPlOGLG00000004269, EPlOGLG00000004397, EPlOGLG00000004402, EPlOGLG00000004423, EPlOGLG00000004446, EPlOGLG00000004529, EPlOGLG00000004533, EPlOGLG00000004540, EPlOGLG00000004614, EPlOGLG00000004630, EPlOGLG00000004651, EPlOGLG00000004691, EPlOGLG00000004700, EPlOGLG00000004748, EPlOGLG00000004890,
EPlOGLG00000005066, EPlOGLG00000005234, EPlOGLG00000005253, EPlOGLG00000005361, EPlOGLG00000005388, EPlOGLG00000005398, EPlOGLG00000005439, EPlOGLG00000005475, EPlOGLG00000005492, EPlOGLG00000005588, EPlOGLG00000005680, EPlOGLG00000005725, EPlOGLG00000005732, EPlOGLG00000005783, EPlOGLG00000005819, EPlOGLG00000005858, EPlOGLG00000005895, EPlOGLG00000005982, EPlOGLG00000005992, EPlOGLG00000006010, EPlOGLG00000006015, EPlOGLG00000006061, EPlOGLG00000006113, EPlOGLG00000006232, EPlOGLG00000006239,
EPlOGLG00000006260, EPlOGLG00000006277, EPlOGLG00000006288, EPlOGLG00000006315, EPlOGLG00000006391, EPlOGLG00000006485, EPlOGLG00000006564, EPlOGLG00000006611, EPlOGLG00000006697, EPlOGLG00000006713, EPlOGLG00000006728, EPlOGLG00000006752, EPlOGLG00000006812, EPlOGLG00000006814, EPlOGLG00000006851, EPlOGLG00000006883, EPlOGLG00000006938, EPlOGLG00000006947, EPlOGLG00000007002, EPlOGLG00000007060, EPlOGLG00000007132, EPlOGLG00000007196, EPlOGLG00000007212, EPlOGLG00000007229, EPlOGLG00000007321,
EPlOGLG00000007351, EPlOGLG00000007435, EPlOGLG00000007441, EPlOGLG00000007447, EPlOGLG00000007530, EPlOGLG00000007567, EPlOGLG00000007747, EPlOGLG00000007749, EPlOGLG00000007968, EPlOGLG00000007979, EPlOGLG00000007995, EPlOGLG00000008088, EPlOGLG00000008183, EPlOGLG00000008280, EPlOGLG00000008459, EPlOGLG00000008543, EPlOGLG00000008551, EPlOGLG00000008552, EPlOGLG00000008630, EPlOGLG00000008660, EPlOGLG00000008686, EPlOGLG00000008763, EPlOGLG00000008781, EPlOGLG00000008812, EPlOGLG00000008814,
EPlOGLG00000008848, EPlOGLG00000008851, EPlOGLG00000008886, EPlOGLG00000008887, EPlOGLG00000008908, EPlOGLG00000008950, EPlOGLG00000008972, EPlOGLG00000008997, EPlOGLG00000009020, EPlOGLG00000009074, EPlOGLG00000009133, EPlOGLG00000009294, EPlOGLG00000009302, EPlOGLG00000009303, EPlOGLG00000009325, EPlOGLG00000009348, EPlOGLG00000009369, EPlOGLG00000009383, EPlOGLG00000009396, EPlOGLG00000009398, EPlOGLG00000009436, EPlOGLG00000009464, EPlOGLG00000009589, EPlOGLG00000009599, EPlOGLG00000009694,
EPlOGLG00000009716, EPlOGLG00000009747, EPlOGLG00000009809, EPlOGLG00000009810, EPlOGLG00000009822, EPlOGLG00000009855, EPlOGLG00000009944, EPlOGLG00000009974, EPlOGLG00000009983, EPlOGLG00000009992, EPlOGLG00000010123, EPlOGLG00000010138, EPlOGLG00000010177, EPlOGLG00000010220, EPlOGLG00000010306, EPlOGLG00000010492, EPlOGLG00000010520, EPlOGLG00000010541, EPlOGLG00000010584, EPlOGLG00000010629, EPlOGLG00000010688, EPlOGLG00000010788, EPlOGLG00000010917, EPlOGLG00000010951, EPlOGLG00000010973,
EPlOGLG00000011102, EPlOGLG00000011163, EPlOGLG00000011171, EPlOGLG00000011209, EPlOGLG00000011212, EPlOGLG00000011231, EPlOGLG00000011233, EPlOGLG00000011249, EPlOGLG00000011266, EPlOGLG00000011319, EPlOGLG00000011360, EPlOGLG00000011371, EPlOGLG00000011387, EPlOGLG00000011486, EPlOGLG00000011615, EPlOGLG00000011632, EPlOGLG00000011644, EPlOGLG00000011697, EPlOGLG00000011843, EPlOGLG00000011847, EPlOGLG00000011921, EPlOGLG00000011924, EPlOGLG00000011975, EPlOGLG00000012055, EPlOGLG00000012099,
EPlOGLG00000012209, EPlOGLG00000012302, EPlOGLG00000012369, EPlOGLG00000012397, EPlOGLG00000012422, EPlOGLG00000012470, EPlOGLG00000012613, EPlOGLG00000012696, EPlOGLG00000012767, EPlOGLG00000012818, EPlOGLG00000012829, EPlOGLG00000012834, EPlOGLG00000012864, EPlOGLG00000012946, EPlOGLG00000012953, EPlOGLG00000012964, EPlOGLG00000012969, EPlOGLG00000012972, EPlOGLG00000013095, EPlOGLG00000013121, EPlOGLG00000013131, EPlOGLG00000013139, EPlOGLG00000013143, EPlOGLG00000013163, EPlOGLG00000013212,
EPlOGLG00000013228, EPlOGLG00000013259, EPlOGLG00000013270, EPlOGLG00000013573, EPlOGLG00000013616, EPlOGLG00000013639, EPlOGLG00000013749, EPlOGLG00000013792, EPlOGLG00000013826, EPlOGLG00000013925, EPlOGLG00000013973, EPlOGLG00000014004, EPlOGLG00000014020, EPlOGLG00000014195, EPlOGLG00000014214, EPlOGLG00000014258, EPlOGLG00000014263, EPlOGLG00000014268, EPlOGLG00000014303, EPlOGLG00000014334, EPlOGLG00000014372, EPlOGLG00000014388, EPlOGLG00000014422, EPlOGLG00000014471, EPlOGLG00000014595,
EPlOGLG00000014762, EPlOGLG00000014821, EPlOGLG00000014859, EPlOGLG00000014877, EPlOGLG00000014914, EPlOGLG00000014998, EPlOGLG00000015052, EPlOGLG00000015082, EPlOGLG00000015099, EPlOGLG00000015156, EPlOGLG00000015183, EPlOGLG00000015240, EPlOGLG00000015350, EPlOGLG00000015409, EPlOGLG00000015423, EPlOGLG00000015512, EPlOGLG00000015568, EPlOGLG00000015585, EPlOGLG00000015594, EPlOGLG00000015614, EPlOGLG00000015625, EPlOGLG00000015640, EPlOGLG00000015781, EPlOGLG00000015787, EPlOGLG00000015796,
EPlOGLG00000015820, EPlOGLG00000015929, EPlOGLG00000016020, EPlOGLG00000016041, EPlOGLG00000016043, EPlOGLG00000016052, EPlOGLG00000016128, EPlOGLG00000016131, EPlOGLG00000016182, EPlOGLG00000016219, EPlOGLG00000016226, EPlOGLG00000016230, EPlOGLG00000016291, EPlOGLG00000016304, EPlOGLG00000016345, EPlOGLG00000016349, EPlOGLG00000016410, EPlOGLG00000016459, EPlOGLG00000016465, EPlOGLG00000016490, EPlOGLG00000016493, EPlOGLG00000016555, EPlOGLG00000016583, EPlOGLG00000016594, EPlOGLG00000016597,
EPlOGLG00000016609, EPlOGLG00000016680, EPlOGLG00000016694, EPlOGLG00000016752, EPlOGLG00000016757, EPlOGLG00000016761, EPlOGLG00000016778, EPlOGLG00000016808, EPlOGLG00000016829, EPlOGLG00000016851, EPlOGLG00000016862, EPlOGLG00000016869, EPlOGLG00000016919, EPlOGLG00000016925, EPlOGLG00000017015, EPlOGLG00000017032, EPlOGLG00000017128, EPlOGLG00000017160, EPlOGLG00000017163, EPlOGLG00000017171, EPlOGLG00000017190, EPlOGLG00000017206, EPlOGLG00000017220, EPlOGLG00000017276, EPlOGLG00000017427,
EPlOGLG00000017429, EPlOGLG00000017472, EPlOGLG00000017555, EPlOGLG00000017576, EPlOGLG00000017671, EPlOGLG00000017799, EPlOGLG00000017882, EPlOGLG00000017912, EPlOGLG00000017950, EPlOGLG00000017960, EPlOGLG00000017999, EPlOGLG00000018049, EPlOGLG00000018056, EPlOGLG00000018067, EPlOGLG00000018074, EPlOGLG00000018109, EPlOGLG00000018124, EPlOGLG00000018141, EPlOGLG00000018284, EPlOGLG00000018317, EPlOGLG00000018344, EPlOGLG00000018353, EPlOGLG00000018386, EPlOGLG00000018400, EPlOGLG00000018422,
EPlOGLG00000018434, EPlOGLG00000018450, EPlOGLG00000018619, EPlOGLG00000018807, EPlOGLG00000018912, EPlOGLG00000018940, EPlOGLG00000019009, EPlOGLG00000019053, EPlOGLG00000019100, EPlOGLG00000019164, EPlOGLG00000019199, EPlOGLG00000019229, EPlOGLG00000019371, EPlOGLG00000019410, EPlOGLG00000019567, EPlOGLG00000019571, EPlOGLG00000019620, EPlOGLG00000019645, EPlOGLG00000019663, EPlOGLG00000019670, EPlOGLG00000019704, EPlOGLG00000019712, EPlOGLG00000019749, EPlOGLG00000019854, EPlOGLG00000019956,
EPlOGLG00000019973, EPlOGLG00000020030, EPlOGLG00000020166, EPlOGLG00000020256, EPlOGLG00000020443, EPlOGLG00000020682, EPlOGLG00000020715, EPlOGLG00000020718, EPlOGLG00000020722, EPlOGLG00000021135, EPlOGLG00000021277, EPlOGLG00000021489, EPlOGLG00000021753, EPlOGLG00000021811, EPlOGLG00000021814, EPlOGLG00000021815, EPlOGLG00000021822, EPlOGLG00000021847, EPlOGLG00000021860, EPlOGLG00000021886, EPlOGLG00000021918, EPlOGLG00000021921, EPlOGLG00000021963, EPlOGLG00000022040, EPlOGLG00000022382,
EPlOGLG00000022534, EPlOGLG00000022576, EPlOGLG00000022577, EPlOGLG00000022672, EPlOGLG00000022674, EPlOGLG00000022731, EPlOGLG00000022806, EPlOGLG00000022821, EPlOGLG00000023147, EPlOGLG00000023151, EPlOGLG00000023175, EPlOGLG00000023230, EPlOGLG00000023286, EPlOGLG00000023333, EPlOGLG00000023402, EPlOGLG00000023404, EPlOGLG00000023437, EPlOGLG00000023494, EPlOGLG00000023498, EPlOGLG00000023678, EPlOGLG00000023708, EPlOGLG00000023981, EPlOGLG00000024050, EPlOGLG00000024098, EPlOGLG00000024132,
EPlOGLG00000024294, EPlOGLG00000024508, EPlOGLG00000024525, EPlOGLG00000024536, EPlOGLG00000024555, EPlOGLG00000024677, EPlOGLG00000024692, EPlOGLG00000024711, EPlOGLG00000024733, EPlOGLG00000024778, EPlOGLG00000024855, EPlOGLG00000024896, EPlOGLG00000024942, EPlOGLG00000025002, EPlOGLG00000025003, EPlOGLG00000025042, EPlOGLG00000025103, EPlOGLG00000025161, EPlOGLG00000025211, EPlOGLG00000025245, EPlOGLG00000025256, EPlOGLG00000025327, EPlOGLG00000025464, EPlOGLG00000025488, EPlOGLG00000025568,
EPlOGLG00000025569, EPlOGLG00000025628, EPlOGLG00000025638, EPlOGLG00000025707, EPlOGLG00000025711, EPlOGLG00000025763, EPlOGLG00000025782, EPlOGLG00000025783, EPlOGLG00000025786, EPlOGLG00000025808, EPlOGLG00000025819, EPlOGLG00000026009, EPlOGLG00000026070, EPlOGLG00000026081, EPlOGLG00000026125, EPlOGLG00000026218, EPlOGLG00000026266, EPlOGLG00000026303, EPlOGLG00000026348, EPlOGLG00000026366, EPlOGLG00000026479, EPlOGLG00000026486, EPlOGLG00000026579, EPlOGLG00000026580, EPlOGLG00000026665,
EPlOGLG00000026688, EPlOGLG00000026690, EPlOGLG00000026715, EPlOGLG00000026719, EPlOGLG00000026995, EPlOGLG00000027092, EPlOGLG00000027100, EPlOGLG00000027103, EPlOGLG00000027110, EPlOGLG00000027120, EPlOGLG00000027128, EPlOGLG00000027131, EPlOGLG00000027156, EPlOGLG00000027158, EPlOGLG00000027166, EPlOGLG00000027173, EPlOGLG00000027176, EPlOGLG00000027193, EPlOGLG00000027299, EPlOGLG00000027311, EPlOGLG00000027343, EPlOGLG00000027345, EPlOGLG00000027371, EPlOGLG00000027392, EPlOGLG00000027394,
EPlOGLG00000027406, EPlOGLG00000027430, EPlOGLG00000027479, EPlOGLG00000027542, EPlOGLG00000027628, EPlOGLG00000027658, EPlOGLG00000027681, EPlOGLG00000027692, EPlOGLG00000027780, EPlOGLG00000027806, EPlOGLG00000027816, EPlOGLG00000027835, EPlOGLG00000027880, EPlOGLG00000028021, EPlOGLG00000028035, EPlOGLG00000028230, EPlOGLG00000028327, EPlOGLG00000028346, EPlOGLG00000028406, EPlOGLG00000028463, EPlOGLG00000028468, EPlOGLG00000028649, EPlOGLG00000028681, EPlOGLG00000028712, EPlOGLG00000028728,
EPlOGLG00000028730, EPlOGLG00000028734, EPlOGLG00000028766, EPlOGLG00000028774, EPlOGLG00000028802, EPlOGLG00000028816, EPlOGLG00000028853, EPlOGLG00000028861, EPlOGLG00000028914, EPlOGLG00000028946, EPlOGLG00000028982, EPlOGLG00000029022, EPlOGLG00000029037, EPlOGLG00000029137, EPlOGLG00000029138, EPlOGLG00000029204, EPlOGLG00000029214, EPlOGLG00000029237, EPlOGLG00000029264, EPlOGLG00000029501, EPlOGLG00000029542, EPlOGLG00000029543, EPlOGLG00000029554, EPlOGLG00000029631, EPlOGLG00000029736,
EPlOGLG00000029881, EPlOGLG00000029979, EPlOGLG00000030004, EPlOGLG00000030101, EPlOGLG00000030116, EPlOGLG00000030135, EPlOGLG00000030174, EPlOGLG00000030261, EPlOGLG00000030340, EPlOGLG00000030399, EPlOGLG00000030416, EPlOGLG00000030434, EPlOGLG00000030456, EPlOGLG00000030506, EPlOGLG00000030548, EPlOGLG00000030619, EPlOGLG00000030642, EPlOGLG00000030703, EPlOGLG00000030730, EPlOGLG00000030772, EPlOGLG00000030778, EPlOGLG00000030872, EPlOGLG00000031030, EPlOGLG00000031111, EPlOGLG00000031139,
EPlOGLG00000031359, EPlOGLG00000031412, EPlOGLG00000031468, EPlOGLG00000031557, EPlOGLG00000031585, EPlOGLG00000031671, EPlOGLG00000031883, EPlOGLG00000031887, EPlOGLG00000031894, EPlOGLG00000031922, EPlOGLG00000032083, EPlOGLG00000032088, EPlOGLG00000032094, EPlOGLG00000032122, EPlOGLG00000032360, EPlOGLG00000032383, EPlOGLG00000032384, EPlOGLG00000032385, EPlOGLG00000032397, EPlOGLG00000032817, EPlOGLG00000032856, EPlOGLG00000032891, EPlOGLG00000032893, EPlOGLG00000032894, EPlOGLG00000032971,
EPlOGLG00000032996, EPlOGLG00000033055, EPlOGLG00000033089, EPlOGLG00000033105, EPlOGLG00000033139, EPlOGLG00000033206, EPlOGLG00000033311, EPlOGLG00000033322, EPlOGLG00000033506, EPlOGLG00000033563, EPlOGLG00000033626, EPlOGLG00000033772, EPlOGLG00000033896, EPlOGLG00000033958, EPlOGLG00000033996, EPlOGLG00000034133, EPlOGLG00000034211, EPlOGLG00000034319, EPlOGLG00000034363, EPlOGLG00000034377, EPlOGLG00000034655, EPlOGLG00000034745, EPlOGLG00000034962, EPlOGLG00000035015, EPlOGLG00000035136,
EPlOGLG00000035167, EPlOGLG00000035278, EPlOGLG00000035284, EPlOGLG00000035305, EPlOGLG00000035311, EPlOGLG00000035487, EPlOGLG00000035496, EPlOGLG00000035527, EPlOGLG00000035654, EPlOGLG00000035748, EPlOGLG00000035800, EPlOGLG00000035801, EPlOGLG00000036136, EPlOGLG00000036534, EPlOGLG00000036551, EPlOGLG00000036695, EPlOGLG00000036847, EPlOGLG00000036862, EPlOGLG00000036983, EPlOGLG00000037086, EPlOGLG00000037099, EPlOGLG00000037115, EPlOGLG00000037118, EPlOGLG00000037235, EPlOGLG00000037361,
EPlOGLG00000037387, EPlOGLG00000037400, EPlOGLG00000037432, EPlOGLG00000037466, EPlOGLG00000037481, EPlOGLG00000037510, EPlOGLG00000037540, EPlOGLG00000037683, EPlOGLG00000037784, EPlOGLG00000037870, EPlOGLG00000037871, EPlOGLG00000037914, EPlOGLG00000038069, EPlOGLG00000038084, EPlOGLG00000038381, EPlOGLG00000038407, EPlOGLG00000038458, EPlOGLG00000038483, EPlOGLG00000038501, EPlOGLG00000038518, EPlOGLG00000038641, EPlOGLG00000038790, EPlOGLG00000038883, EPlOGLG00000039058, EPlOGLG00000039188,
EPlOGLG00000039262, EPlOGLG00000039301, EPlOGLG00000039336, EPlOGLG00000039345, EPlOGLG00000039387, EPlOGLG00000039415, EPlOGLG00000039442, EPlOGLG00000039466, EPlOGLG00000039677, EPlOGLG00000039712, EPlOGLG00000039845, EPlOGLG00000039862, EPlOGLG00000039871, EPlOGLG00000040001, EPlOGLG00000040087, EPlOGLG00000040096, EPlOGLG00000040282, EPlOGLG00000040283, EPlOGLG00000040339, EPlOGLG00000040358, EPlOGLG00000040381, EPlOGLG00000040413, EPlOGLG00000040481, EPlOGLG00000040543, EPlOGLG00000040591,
EPlOGLG00000040614, EPlOGLG00000040625, EPlOGLG00000040665, EPlOGLG00000040687, EPlOGLG00000040758, EPlOGLG00000040863, EPlOGLG00000040906, EPlOGLG00000040933, EPlOGLG00000040949, EPlOGLG00000040977, EPlOGLG00000041056, ORGLA01G0009400, ORGLA01G0009500, ORGLA01G0011500, ORGLA01G0016300, ORGLA01G0018600, ORGLA01G0020900, ORGLA01G0025500, ORGLA01G0026800, ORGLA01G0050400, ORGLA01G0063000, ORGLA01G0063300, ORGLA01G0076500, ORGLA01G0077500, ORGLA01G0080700,
ORGLA01G0082400, ORGLA01G0088000, ORGLA01G0090800, ORGLA01G0104500, ORGLA01G0115800, ORGLA01G0122400, ORGLA01G0127200, ORGLA01G0134600, ORGLA01G0138900, ORGLA01G0151600, ORGLA01G0156000, ORGLA01G0158700, ORGLA01G0160800, ORGLA01G0168400, ORGLA01G0171100, ORGLA01G0188000, ORGLA01G0189000, ORGLA01G0189400, ORGLA01G0205100, ORGLA01G0207200, ORGLA01G0217700, ORGLA01G0224700, ORGLA01G0226800, ORGLA01G0240400, ORGLA01G0264700,
ORGLA01G0265200, ORGLA01G0272900, ORGLA01G0278300, ORGLA01G0287900, ORGLA01G0291000, ORGLA01G0296400, ORGLA01G0308000, ORGLA01G0316000, ORGLA01G0325800, ORGLA01G0329300, ORGLA01G0329600, ORGLA01G0331000, ORGLA01G0336400, ORGLA01G0342700, ORGLA01G0348400, ORGLA01G0355100, ORGLA01G0360600, ORGLA01G0364100, ORGLA01G0364600, ORGLA01G0368200, ORGLA01G0373100, ORGLA01G0373200, ORGLA01G0379300, ORGLA01G0380100, ORGLA01G0383700,
ORGLA01G0385100, ORGLA01G0386500, ORGLA01G0398100, ORGLA01G0401100, ORGLA01G0404200, ORGLA02G0000800, ORGLA02G0002000, ORGLA02G0006500, ORGLA02G0007400, ORGLA02G0013000, ORGLA02G0015700, ORGLA02G0025800, ORGLA02G0028300, ORGLA02G0029400, ORGLA02G0030000, ORGLA02G0032400, ORGLA02G0036100, ORGLA02G0037800, ORGLA02G0040600, ORGLA02G0041200, ORGLA02G0046300, ORGLA02G0046500, ORGLA02G0051100, ORGLA02G0052800, ORGLA02G0054000,
ORGLA02G0057500, ORGLA02G0062800, ORGLA02G0074500, ORGLA02G0078600, ORGLA02G0083600, ORGLA02G0086700, ORGLA02G0089500, ORGLA02G0092300, ORGLA02G0100300, ORGLA02G0101500, ORGLA02G0109400, ORGLA02G0111800, ORGLA02G0113700, ORGLA02G0125400, ORGLA02G0138800, ORGLA02G0142700, ORGLA02G0150200, ORGLA02G0161100, ORGLA02G0167600, ORGLA02G0168700, ORGLA02G0170400, ORGLA02G0174800, ORGLA02G0177500, ORGLA02G0188300, ORGLA02G0189400,
ORGLA02G0192000, ORGLA02G0193900, ORGLA02G0196100, ORGLA02G0206000, ORGLA02G0216200, ORGLA02G0221600, ORGLA02G0224000, ORGLA02G0229700, ORGLA02G0239100, ORGLA02G0241600, ORGLA02G0242800, ORGLA02G0244500, ORGLA02G0245900, ORGLA02G0255600, ORGLA02G0273100, ORGLA02G0273200, ORGLA02G0283300, ORGLA02G0285900, ORGLA02G0297300, ORGLA02G0298500, ORGLA02G0331300, ORGLA02G0332200, ORGLA02G0332300, ORGLA02G0332500, ORGLA02G0341400,
ORGLA02G0345600, ORGLA02G0355700, ORGLA03G0000900, ORGLA03G0005100, ORGLA03G0011500, ORGLA03G0013100, ORGLA03G0018700, ORGLA03G0030500, ORGLA03G0030700, ORGLA03G0073700, ORGLA03G0074700, ORGLA03G0081400, ORGLA03G0093100, ORGLA03G0101400, ORGLA03G0111800, ORGLA03G0128400, ORGLA03G0150200, ORGLA03G0158500, ORGLA03G0159800, ORGLA03G0162800, ORGLA03G0166300, ORGLA03G0185600, ORGLA03G0186400, ORGLA03G0188200, ORGLA03G0195800,
ORGLA03G0203300, ORGLA03G0205100, ORGLA03G0209400, ORGLA03G0213200, ORGLA03G0226800, ORGLA03G0233200, ORGLA03G0248500, ORGLA03G0250600, ORGLA03G0270100, ORGLA03G0273500, ORGLA03G0274800, ORGLA03G0282600, ORGLA03G0285500, ORGLA03G0286300, ORGLA03G0291200, ORGLA03G0297300, ORGLA03G0299400, ORGLA03G0306200, ORGLA03G0307600, ORGLA03G0312100, ORGLA03G0312200, ORGLA03G0317300, ORGLA03G0317400, ORGLA03G0318400, ORGLA03G0329900,
ORGLA03G0341300, ORGLA03G0341700, ORGLA03G0346000, ORGLA03G0351300, ORGLA03G0364600, ORGLA03G0368400, ORGLA03G0373100, ORGLA03G0381400, ORGLA03G0382000, ORGLA03G0385800, ORGLA03G0399600, ORGLA04G0002400, ORGLA04G0003500, ORGLA04G0006100, ORGLA04G0016600, ORGLA04G0019200, ORGLA04G0019500, ORGLA04G0019600, ORGLA04G0028200, ORGLA04G0028400, ORGLA04G0030800, ORGLA04G0036000, ORGLA04G0048700, ORGLA04G0059200, ORGLA04G0060900,
ORGLA04G0069200, ORGLA04G0072500, ORGLA04G0078700, ORGLA04G0082000, ORGLA04G0091700, ORGLA04G0124700, ORGLA04G0136600, ORGLA04G0140200, ORGLA04G0141000, ORGLA04G0142800, ORGLA04G0145300, ORGLA04G0168200, ORGLA04G0183100, ORGLA04G0189200, ORGLA04G0189900, ORGLA04G0199400, ORGLA04G0210800, ORGLA04G0240100, ORGLA04G0241800, ORGLA05G0000600, ORGLA05G0007100, ORGLA05G0008300, ORGLA05G0008400, ORGLA05G0009100, ORGLA05G0009400,
ORGLA05G0017500, ORGLA05G0025000, ORGLA05G0026300, ORGLA05G0027200, ORGLA05G0030500, ORGLA05G0041600, ORGLA05G0042600, ORGLA05G0046700, ORGLA05G0054100, ORGLA05G0058200, ORGLA05G0059200, ORGLA05G0062900, ORGLA05G0071000, ORGLA05G0078900, ORGLA05G0079800, ORGLA05G0081200, ORGLA05G0082000, ORGLA05G0082700, ORGLA05G0084700, ORGLA05G0097900, ORGLA05G0114400, ORGLA05G0114500, ORGLA05G0114700, ORGLA05G0121200, ORGLA05G0122900,
ORGLA05G0123500, ORGLA05G0124400, ORGLA05G0125000, ORGLA05G0125500, ORGLA05G0126900, ORGLA05G0139300, ORGLA05G0144500, ORGLA05G0149700, ORGLA05G0154100, ORGLA05G0167400, ORGLA05G0170900, ORGLA05G0176000, ORGLA05G0196300, ORGLA05G0199700, ORGLA05G0204200, ORGLA05G0205600, ORGLA05G0224100, ORGLA05G0236600, ORGLA05G0236700, ORGLA05G0237500, ORGLA05G0239000, ORGLA05G0247200, ORGLA06G0008500, ORGLA06G0018200, ORGLA06G0019000,
ORGLA06G0019100, ORGLA06G0022700, ORGLA06G0023900, ORGLA06G0035000, ORGLA06G0044400, ORGLA06G0046600, ORGLA06G0047600, ORGLA06G0047700, ORGLA06G0048000, ORGLA06G0068900, ORGLA06G0073700, ORGLA06G0074000, ORGLA06G0097000, ORGLA06G0098400, ORGLA06G0108800, ORGLA06G0121000, ORGLA06G0127100, ORGLA06G0133500, ORGLA06G0136200, ORGLA06G0144600, ORGLA06G0144800, ORGLA06G0145600, ORGLA06G0148800, ORGLA06G0181500, ORGLA06G0191900,
ORGLA06G0194000, ORGLA06G0194500, ORGLA06G0201600, ORGLA06G0202400, ORGLA06G0212200, ORGLA06G0212300, ORGLA06G0213400, ORGLA06G0232000, ORGLA06G0239800, ORGLA06G0246400, ORGLA06G0248000, ORGLA06G0249100, ORGLA06G0269400, ORGLA06G0277800, ORGLA06G0292200, ORGLA07G0003100, ORGLA07G0008700, ORGLA07G0017400, ORGLA07G0017800, ORGLA07G0023800, ORGLA07G0027800, ORGLA07G0031500, ORGLA07G0037900, ORGLA07G0042900, ORGLA07G0043100,
ORGLA07G0047400, ORGLA07G0060200, ORGLA07G0078800, ORGLA07G0086800, ORGLA07G0090600, ORGLA07G0094000, ORGLA07G0107900, ORGLA07G0111900, ORGLA07G0115900, ORGLA07G0118100, ORGLA07G0119600, ORGLA07G0127200, ORGLA07G0130900, ORGLA07G0143300, ORGLA07G0145800, ORGLA07G0146000, ORGLA07G0149400, ORGLA07G0158200, ORGLA07G0162500, ORGLA07G0163600, ORGLA07G0189300, ORGLA07G0201200, ORGLA07G0202100, ORGLA07G0216100, ORGLA07G0217900,
ORGLA07G0222300, ORGLA07G0228000, ORGLA07G0238700, ORGLA07G0241600, ORGLA07G0245000, ORGLA07G0247300, ORGLA07G0247400, ORGLA07G0256300, ORGLA07G0258900, ORGLA07G0265800, ORGLA07G0267000, ORGLA08G0008500, ORGLA08G0009600, ORGLA08G0009700, ORGLA08G0010300, ORGLA08G0014100, ORGLA08G0016600, ORGLA08G0022100, ORGLA08G0023500, ORGLA08G0023700, ORGLA08G0028900, ORGLA08G0029900, ORGLA08G0033900, ORGLA08G0035700, ORGLA08G0038300,
ORGLA08G0042600, ORGLA08G0046400, ORGLA08G0049400, ORGLA08G0063600, ORGLA08G0066300, ORGLA08G0072100, ORGLA08G0073300, ORGLA08G0092200, ORGLA08G0094200, ORGLA08G0095900, ORGLA08G0098200, ORGLA08G0109800, ORGLA08G0115300, ORGLA08G0115800, ORGLA08G0128700, ORGLA08G0129100, ORGLA08G0131600, ORGLA08G0147700, ORGLA08G0184100, ORGLA08G0184200, ORGLA08G0190200, ORGLA08G0196200, ORGLA08G0198000, ORGLA08G0198500, ORGLA08G0205900,
ORGLA08G0209300, ORGLA08G0217900, ORGLA08G0220800, ORGLA08G0221800, ORGLA08G0226700, ORGLA08G0227800, ORGLA08G0228400, ORGLA08G0230600, ORGLA09G0001000, ORGLA09G0018400, ORGLA09G0024000, ORGLA09G0026400, ORGLA09G0027500, ORGLA09G0031700, ORGLA09G0044500, ORGLA09G0049800, ORGLA09G0054500, ORGLA09G0058300, ORGLA09G0060000, ORGLA09G0062600, ORGLA09G0066000, ORGLA09G0076200, ORGLA09G0076300, ORGLA09G0079300, ORGLA09G0080200,
ORGLA09G0082300, ORGLA09G0083900, ORGLA09G0088400, ORGLA09G0090300, ORGLA09G0102000, ORGLA09G0112600, ORGLA09G0126000, ORGLA09G0128200, ORGLA09G0144300, ORGLA09G0152700, ORGLA09G0164600, ORGLA09G0170900, ORGLA09G0180000, ORGLA09G0182200, ORGLA10G0000600, ORGLA10G0001000, ORGLA10G0011400, ORGLA10G0017500, ORGLA10G0018600, ORGLA10G0044200, ORGLA10G0063200, ORGLA10G0070300, ORGLA10G0079300, ORGLA10G0085800, ORGLA10G0095700,
ORGLA10G0098000, ORGLA10G0108800, ORGLA10G0112400, ORGLA10G0114300, ORGLA10G0116200, ORGLA10G0119700, ORGLA10G0122900, ORGLA10G0125100, ORGLA10G0130800, ORGLA10G0132100, ORGLA10G0137100, ORGLA10G0143300, ORGLA10G0147000, ORGLA10G0149000, ORGLA10G0150100, ORGLA10G0153900, ORGLA10G0168500, ORGLA11G0002300, ORGLA11G0009800, ORGLA11G0015000, ORGLA11G0015900, ORGLA11G0017800, ORGLA11G0029500, ORGLA11G0034000, ORGLA11G0046200,
ORGLA11G0049400, ORGLA11G0049500, ORGLA11G0057100, ORGLA11G0061900, ORGLA11G0062800, ORGLA11G0069800, ORGLA11G0071100, ORGLA11G0074100, ORGLA11G0074400, ORGLA11G0079800, ORGLA11G0081000, ORGLA11G0082200, ORGLA11G0087000, ORGLA11G0087100, ORGLA11G0090900, ORGLA11G0096800, ORGLA11G0098100, ORGLA11G0098900, ORGLA11G0100400, ORGLA11G0101300, ORGLA11G0119400, ORGLA11G0123400, ORGLA11G0125000, ORGLA11G0133300, ORGLA11G0138200,
ORGLA11G0140900, ORGLA11G0146200, ORGLA11G0150700, ORGLA11G0151100, ORGLA11G0151900, ORGLA11G0156700, ORGLA11G0159700, ORGLA11G0163100, ORGLA11G0167200, ORGLA11G0170800, ORGLA11G0172600, ORGLA11G0175700, ORGLA11G0177300, ORGLA11G0188100, ORGLA11G0188500, ORGLA11G0191600, ORGLA11G0198500, ORGLA11G0215700, ORGLA11G0218900, ORGLA11G0219600, ORGLA11G0219700, ORGLA11G0222900, ORGLA12G0002600, ORGLA12G0004500, ORGLA12G0014400,
ORGLA12G0024000, ORGLA12G0026800, ORGLA12G0027700, ORGLA12G0033900, ORGLA12G0034200, ORGLA12G0036100, ORGLA12G0040100, ORGLA12G0040700, ORGLA12G0043800, ORGLA12G0051400, ORGLA12G0053200, ORGLA12G0057100, ORGLA12G0067200, ORGLA12G0067800, ORGLA12G0073000, ORGLA12G0074200, ORGLA12G0092100, ORGLA12G0093400, ORGLA12G0098700, ORGLA12G0105300, ORGLA12G0111700, ORGLA12G0115500, ORGLA12G0116300, ORGLA12G0118900, ORGLA12G0135400,
ORGLA12G0136400, ORGLA12G0138500, ORGLA12G0139400, ORGLA12G0143100, ORGLA12G0168000, ORGLA12G0173300, ORGLA12G0175000, ORGLA12G0175700, ORGLA12G0184800, ORGLA12G0186400, ORGLA12G0195900, ORGLA12G0197900, ORGLA12G0200400, ORGLA12G0200500, rpl22
